ABC transporters - Pseudobacter ginsenosidimutans
KEGG pathway pgo02010
Organism: Pseudobacter ginsenosidimutans (Prokaryotes > Bacteria > Bacteroidota > Pseudobacter)
Projected from a reference pathway through KEGG orthologs, so not all of it need apply to this organism.
Class: Environmental Information Processing > Membrane transport

## Interactions and regulation (reference wiring, genes placed by orthology)
  Key: -> activation, -| inhibition, => induced expression, =| repressed expression, --- binding, -+- dissociation, ..> indirect effect, -/- lost interaction, ... state change.
  Lipopolysaccharide is linked to the complex of FSB84_04835 [wzt]/FSB84_19975 [wzt] + FSB84_04840 [wzm]/FSB84_11035 [wzm]/FSB84_19970 [wzm] (relation type not given)
  Molybdate is linked to FSB84_19110 [modF] (relation type not given)
  Lipoprotein is linked to the complex of FSB84_11360 [lolD] + FSB84_09285 [lolC_E_F]/FSB84_15415 [lolC_E_F] (relation type not given)
  Lipopolysaccharide is linked to the complex of lptB + FSB84_11475 [lptG] + FSB84_03260 [lptF] (relation type not given)
  Heme is linked to the complex of FSB84_00970 [ccmB] + FSB84_00975 [ccmC] (relation type not given)
  L-Valine/L-Leucine/L-Isoleucine is linked to FSB84_18365 [livK] (relation type not given)
  D-Methionine is linked to the complex of FSB84_16585 [metN] + metI + FSB84_16595 [metQ] (relation type not given)
  Phospholipid is linked to the complex of FSB84_01370 [mlaF] + FSB84_01365 [mlaE] + FSB84_25390 [mlaD] (relation type not given)
  AI-2/D-Ribose/D-Xylose is linked to the complex of FSB84_13010 [rbsA] + FSB84_13015 [rbsC] + FSB84_13005 [rbsB] (relation type not given)

## Genes
  FSB84_18365: ABC transporter substrate-binding protein [K01999]
  FSB84_01370: ATP-binding cassette domain-containing protein [K02065]
  FSB84_01365: ABC transporter permease [K02066]
  FSB84_25390: MCE family protein [K02067]
  FSB84_16585: ATP-binding cassette domain-containing protein [K02071]
  metI (FSB84_16590): methionine ABC transporter permease MetI [K02072]
  FSB84_16595: MetQ/NlpA family lipoprotein [K02073]
  FSB84_00970: cytochrome C biogenesis protein [K02194]
  FSB84_00975: ABC transporter permease [K02195]
  FSB84_19110: ATP-binding cassette domain-containing protein [K05776]
  lptB (FSB84_07835): LPS export ABC transporter ATP-binding protein [K06861; EC 7.5.2.5]
  FSB84_03260: YjgP/YjgQ family permease [K07091]
  FSB84_04840: ABC transporter permease [K09690]
  FSB84_11035: hypothetical protein [K09690]
  FSB84_19970: ABC transporter permease [K09690]
  FSB84_04835: ABC transporter ATP-binding protein [K09691; EC 7.5.2.14]
  FSB84_19975: ABC transporter ATP-binding protein [K09691; EC 7.5.2.14]
  FSB84_09285: ABC transporter permease [K09808]
  FSB84_15415: ABC transporter permease [K09808]
  FSB84_11360: ABC transporter ATP-binding protein [K09810; EC 7.6.2.-]
  FSB84_09825: hypothetical protein [K09811]
  FSB84_21435: ATP-binding cassette domain-containing protein [K09812]
  FSB84_13005: substrate-binding domain-containing protein [K10439]
  FSB84_13015: ABC transporter permease [K10440]
  FSB84_13010: sugar ABC transporter ATP-binding protein [K10441; EC 7.5.2.7]
  FSB84_09275: ABC transporter ATP-binding protein [K11085; EC 7.5.2.6]
  FSB84_11475: YjgP/YjgQ family permease [K11720]
  FSB84_26380: ABC transporter ATP-binding protein [K18889]
  FSB84_09635: ABC transporter ATP-binding protein [K18890]
  FSB84_30485: ABC transporter ATP-binding protein [K19340]
  FSB84_30490: ABC transporter permease [K19341]
  FSB84_11310: peptidase domain-containing ABC transporter [K20344]
  FSB84_01335: ABC transporter ATP-binding protein [K20459]
  FSB84_01330: ABC transporter permease subunit [K20461]
